One subsystem of 9627 (GEMsforTrophicLevels), a genome-scale metabolic model of Vulpes vulpes: 1648 reactions (part 2 of 2).

Boundary reactions, extracellular, both ways: Isolecyl-Aspartate; Isolecyl-Glutaminyl-Glutamate; Isolecyl-Glycyl-Arginine; Isolecyl-Prolyl-Lysine; Isolecyl-Seryl-Arginine; Isolecyl-Tryptophanyl-Tyrosine; Leucyl-Alanyl-Arginine; Leucyl-Asparaginyl-Aspartate; Leucyl-Aspartyl-Lysine; Leucyl-Leucyl-Tryptophan; Leucyl-Proline; Leucyl-Prolyl-Arginine; Leucyl-Seryl-Tryptophan; Leucyl-Tryptophan; Leucyl-Tryptophanyl-Arginine; Leucyl-Tyrosyl-Tyrosine; Leucyl-Valine; Lysyl-Arginyl-Leucine; Lysyl-Cysteinyl-Histidine; Lysyl-Glutaminyl-Phenylalanine; Lysyl-Glutamyl-Glutamate; Lysyl-Lysyl-Lysine; Lysyl-Phenylalanyl-Isoleucine; Lysyl-Tryptophanyl-Arginine; Lysyl-Tyrosyl-Isoleucine; Lysyl-Valyl-Phenylalanine; Lysyl-Valyl-Tryptophan; Methionyl-Arginyl-Leucine; Methionyl-Asparaginyl-Tyrosine; Methionyl-Glutaminyl-Tyrosine; Methionyl-Glycyl-Arginine; Methionyl-Histidyl-Lysine; Methionyl-Methionyl-Isoleucine; Methionyl-Phenylalanyl-Arginine; Methionyl-Tryptophanyl-Phenylalanine; Phenylalanyl-Asparaginyl-Methionine; Phenylalanyl-Aspartate; Phenylalanyl-Glutaminyl-Phenylalanine; Phenylalanyl-Leucine; Phenylalanyl-Leucyl-Aspartate; Phenylalanyl-Leucyl-Histidine; Phenylalanyl-Lysyl-Alanine; Phenylalanyl-Lysyl-Proline; Phenylalanyl-Phenylalanine; Phenylalanyl-Phenylalaninyl-Asparagine; Phenylalanyl-Phenylalaninyl-Threonine; Phenylalanyl-Prolyl-Arginine; Phenylalanyl-Seryl-Tryptophan; Phenylalanyl-Threonyl-Lysine; Phenylalanyl-Tryptophanyl-Leucine; Phenylalanyl-Tyrosine; Phenylalanyl-Tyrosinyl-Glutamine; Phenylalanyl-Tyrosinyl-Lysine; Prolyl-Arginyl-Aspartate; Prolyl-Arginyl-Cysteine; Prolyl-Asparaginyl-Cysteine; Prolyl-Cysteine; Prolyl-Glutaminyl-Proline; Prolyl-Glutamatsyl-Lysine; Prolyl-Histidine; Prolyl-Histidyl-Tyrosine; Prolyl-Leucyl-Arginine; Prolyl-Lysyl-Proline; Prolyl-Phenylalanine; Prolyl-Prolyl-Arginine; Prolyl-Prolyl-Proline; Prolyl-Tryptophanyl-Lysine; Prolyl-Tryptophanyl-Threonine; Prolyl-Valyl-Glutamine; Seryl-Arginyl-Alanine; Seryl-Arginyl-Tryptophan; Seryl-Cysteinyl-Arginine; Seryl-Glycyl-Glutamate; Seryl-Lysyl-Histidine; Seryl-Phenylalanyl-Lysine; Seryl-Tryptophanyl-Histidine; Threonyl-Arginyl-Tyrosine; Threonyl-Asparaginyl-Tyrosine; Threonyl-Glutaminyl-Glutamate; Threonyl-Glutaminyl-Tyrosine; Threonyl-Histidinyl-Histidine; Threonyl-Isoleucyl-Arginine; Threonyl-Methionyl-Arginine; Threonyl-Phenylalanyl-Arginine; Threonyl-Seryl-Arginine; Threonyl-Threonyl-Arginine; Threonyl-Tyrosyl-Methionine; Tryptophanyl-Alanyl-Proline; Tryptophanyl-Arginyl-Alanine; Tryptophanyl-Aspartyl-Aspartate; Tryptophanyl-Glutaminyl-Glutamine; Tryptophanyl-Glutamyl-Glycine; Tryptophanyl-Glutamyl-Leucine; Tryptophanyl-Glutamyl-Proline; Tryptophanyl-Glutamyl-Tyrosine; Tryptophanyl-Glycyl-Leucine; Tryptophanyl-Glycyl-Phenylalanine; Tryptophanyl-Glycyl-Valine; Tryptophanyl-Histidyl-Methionine; Tryptophanyl-Isoleucyl-Lysine; Tryptophanyl-Isoleucyl-Tryptophan; Tryptophanyl-Leucyl-Valine; Tryptophanyl-Lysine; Tryptophanyl-Methionyl-Arginine; Tryptophanyl-Methionyl-Valine; Tryptophanyl-Phenylalanine; Tryptophanyl-Prolyl-Glycine; Tryptophanyl-Prolyl-Leucine; Tryptophanyl-Prolyl-Valine; Tryptophanyl-Seryl-Tyrosine; Tryptophanyl-Threonyl-Glutamate; Tryptophanyl-Threonyl-Isoleucine; Tryptophanyl-Threonyl-Tyrosine; Tryptophanyl-Tyrosyl-Glutamine; Tryptophanyl-Tyrosyl-Tyrosine; Tryptophanyl-Valyl-Aspartate; Tyrosyl-Alanine; Tyrosyl-Alaninyl-Phenylalanine; Tyrosyl-Arginyl-Glutamate; Tyrosyl-Arginyl-Serine; Tyrosyl-Aspartyl-Arginine; Tyrosyl-Cysteinyl-Glycine; Tyrosyl-Cysteinyl-Threonine; Tyrosyl-Glutamate; Tyrosyl-Leucyl-Arginine; Tyrosyl-Phenylalanyl-Tyrosine; Tyrosyl-Threonine; Tyrosyl-Tryptophanyl-Phenylalanine; Tyrosyl-Tyrosine; Tyrosyl-Valyl-Methionine; Valyl-Arginyl-Glycine; Valyl-Histidyl-Asparagine; Valyl-Leucyl-Phenylalanine; Valyl-Lysyl-Tyrosine; Valyl-Phenylalanyl-Arginine; Valyl-Prolyl-Tryptophan; Valyl-Seryl-Arginine; Valyl-Tryptophanyl-Phenylalanine; Valyl-Tryptophanyl-Valine; Valyl-Valine; Tryptophanyl-Glycyl-Aspartate; SM pool; Hexanoate (N-C6:0); L-Homocystine; core 4; F1alpha; D-Galactosamine; glcnac-alpha-1,4-core 1; Menaquinone-10; Menaquinone-11.

Boundary reactions, extracellular, both ways: Menaquinone-7; Menaquinone-9; de-Fuc form of PA6 (wo peptide linkage); lipoamide; N-acetylgalactosamine; N-acetylneuraminate; creatine-phosphate; cis-aconitate; azelaic acid; phosphatidate-LD-TAG pool; O-methylhippurate; glycogenin G4G4; 3alpha,7alpha-dihydroxy-5beta-cholestanate; 3alpha,7alpha,12alpha-trihydroxy-5beta-cholestanate; 5beta-cholestane-3alpha,7alpha,26-triol; 7alpha-hydroxycholest-4-en-3-one; 7alpha,12alpha-dihydroxycholest-4-en-3-one; 7-Ketolithocholate; 2-oxobutyrate; Glutarate; D-gluconic acid; fumarate; Glycylleucine; Glycyl-Phenylalanine; Glycylproline; malate; PPi; indoleacetate; NH4+; galactitol; D-glucarate; glucuronate; maltohexaose; putrescine; spermidine; xanthine; 4-hydroxybenzoate; 3,4-dihydroxyphenylacetate; Menaquinone-8; Indole; Methanethiol; phenylpyruvate; tyramine; 2-hydroxyphenylacetate; lanosterol; vanillylmandelate; glyoxalate; 2-methylbutyrylglycine; 3-methylcrotonoylglycine; isovalerylglycine; N-Acetyl-Tyrosine; Succinylacetone; Vanil-Lactate; N-Acetylvanilalanine; 2-Hydroxy-3-Methyl-Valerate; 2-Hydroxy-Isovalerate; 2-Methyl-3-Hydroxy-Butyrate; 2-Methyl-3-Hydroxy-Valerate; 3-Hydroxy-3-Methyl-Glutarate; 3-Methyl-Glutaconate; 3-Methyl-Glutarate; Propionyl-Glycine; Mevalonate-Lactone; Tiglyl Glycine; 3-Hydroxy-Glutarate; Glutaconate; 3-Hydroxyisovaleric Acid; 3-Hydroxy-Adipate; 3-Hydroxy-Sebacic Acid; 3-Hydoxy-Suberic Acid; 5-Hydroxyhexanoic Acid; 7-Hydroxy-Octanoate; Ethylmalonic Acid; Hexanoyl-Glycine; Methyl-Succinate; Suberyl-Glycine; 4-Hydroxy-Butyrate; 2-Hydroxy-Isocaproate; 2-Hydroxy-Glutarate; 7Z,10Z-Hexadecadienoic Acid; (Z,Z,Z)-7,10,13-Hexadecatrienoic Acid; Trans-Delta-2-Heptadecanoic Acid; Trans,Cis,Cis-2,11,14-Eicosatrienoic Acid; 5,8,11,14,17-Eicosapentenoic Acid; isobutyrylglycine; N-acetyl-L-cysteine; 4-coumarate; succinate semialdehyde; 15(R)-HEPE; ecgonine-methyl ester; 12-hydroxy-arachidonate; 18-hydroxy-arachidonate; squalene; 5-guanidino-2-oxopentanoate; 4-androstene-3,17-dione; dehydroepiandrosterone; 16alpha-hydroxydehydroepiandrosterone; 5alpha-androstane-3,17-dione; 5alpha-androstane-3alpha,17beta-diol; estrone; 2-hydroxyestrone; 2-hydroxyestradiol-17beta; 2-methoxyestrone; 2-methoxyestradiol-17beta; 21-hydroxyallopregnanolone; 11-deoxycortisol; 11-deoxycorticosterone; pregnenolone; allopregnanolone; 17alpha-hydroxyprogesterone; 17alpha-hydroxypregnenolone; 5alpha-pregnane-3,20-dione; cholesterol-ester-palm; pregnenolone sulfate; 17alpha-hydroxypregnenolone sulfate; 24-hydroxycholesterol; 26-hydroxycholesterol; 25-hydroxycholesterol; desmosterol; cholesterol-sulfate; 3-iodo-L-tyrosine; 3,5-diiodo-L-tyrosine; 13-cis-retinoate; 9-cis-retinoate; 2,5-dihydroxybenzoate; 3,4-dihydroxymandelate; formyl-N-acetyl-5-methoxykynurenamine; peroxynitrite; (18R)-HEPE; 5(S)-HEPE; 5,15-DiHETE; 15-deoxy-prostaglandin J2; 11-dehydro-thromboxane B2; 4-hydroxy-2-nonenal; homocysteine-thiolactone; gamma-glutamyl-cysteine; N8-acetylspermidine; 5-methoxytryptophol; melatonin; 6-hydroxymelatonin; tryptamine; picolinic acid; N-methylsalsolinol; salsolinol; uroporphyrin I; N-methylhistamine; porphobilinogen; 1,3-diaminopropane; methylamine; propane-1,2-diol.

Boundary reactions, extracellular, both ways: S-adenosylmethioninamine; L-xylulose; D-xylulose; malonic-dialdehyde; sphingosine; hexadecenoylcarnitine(9); imidazole-4-acetate; 5-hydroxytryptophol; 5,10-methylene-THF; protoporphyrin; aminoacetone; quinonoid dihydrobiopterin; sphinganine; selenomethionine; N1-acetylspermidine; calcitriol; pristanic acid; 12,13-hydroxyoctadec-9(z)-enoate; 9,10-hydroxyoctadec-12(Z)-enoate; fructose-1,6-bisphosphate; cocaine; 5-amino-2-oxopentanoic acid; Very Low Density Lipoprotein; Intermediate Density Lipoprotein; Low Density Lipoprotein; High Density Lipoprotein; apoB100; apoC1; apoC2; apoC3; apoE; Dopamine 4-O-Sulphate; Dopamine-4-O-Glucuronide; Dopamine-3-O-Glucuronide; 4-S-Glutathionyl-5,6-Dihydroxyindoline; 5-S-Cysteinyldopamine; 5-S-glutathionyl-dopamine; 6,7-dihydroxy-1,2,3,4-tetrahydroisoquinoline; 1,2-dehydrosalsolinol; GD3; glucosylceramide pool; GM3; CMP-N-acetylneuraminate; GD2; GD1a; 3,4-Dihydroxyphenylethanol; 12-Dehydrocholic acid; 12-Oxodeoxycholic acid; 12oxo-3alpha,7alpha-Dihydroxy-5beta-cholan-24-oic acid; 3-Dehydrochenodeoxychollyc acid; 7oxo-3alpha-hydroxy-5beta-cholan-24-oic acid; 3-Dehydrocholic acid; 3oxo-7alpha,12alpha-Dihydroxy-5beta-cholan-24-oic acid; 3-dehydro-Deoxycholate; 3-dehydro-Lithocholate; 7-Dehydrochenodeoxycholic acid; 7oxo-3alpha-hydroxy-5beta-cholan-24-oic acid; 7-Dehydrocholic acid; 7-Oxodeoxycholic acid; 7oxo-3alpha,12alpha-Dihydroxy-5beta-cholan-24-oic acid; Cholic acid-24glucuronide, CA-24G; Cholic acid 3-sulfate; Chenodeoxycholic acid-24glucuronide, CDCA-24G; Chenodeoxycholic acid-3glucuronide, CDCA-3G; Coprostanol; Deoxycholic acid-24glucuronide, CDA-24G; Deoxycholic acid-3glucuronide, CDA-3G; Deoxycholic acid 3-sulfate; Glycocholic acid 3-sulfate; Glycochenodeoxycholic acid 3-sulfate; Glycodeoxycholic acid 3-sulfate; Glycoursodeoxycholic acid 3-sulfate; Hyocholic acid-24glucuronide, HCA-24G; Hyocholic acid-6glucuronide, HCA-6G; Hyodeoxycholic acid-24glucuronide, HDCA-24G; Hyodeoxycholic acid-6glucuronide, HDCA-6G; Hyocholic acid; gamma-Muricholate; Isochenodeoxycholic acid; 3beta,7alpha-Dihydroxy-5beta-cholanic acid; Isochenodeoxycholic acid; 3beta,7alpha,12alpha-Trihydroxy-5beta-cholanic acid; Lithocholic acid-24glucuronide, CDCA-24G; Lithocholic acid-3glucuronide, CDCA-3G; Lithocholic acid 3-sulfate; Taurocholic acid 3-sulfate; Taurochenodeoxycholic acid 3-sulfate; Taurodeoxycholic acid 3-sulfate; Taurohyocholic acid; N-(3alpha,6alpha,7alpha-Trihydroxy-5beta-cholan-24-oyl)taurine; Tauroursodeoxycholic acid 3-sulfate; Ursocholic acid; 3alpha,7beta,12alpha-Trihydroxy-5beta-cholan-24-oic acid; 3alpha,7beta,12alpha-Trihydroxy-5beta-cholanic acid; 7beta-Hydroxyisocholic acid; 7-Epicholic acid; Ursodeoxycholic acid 3-sulfate; 12-HT or M-VI, 12-hydroxy tacrolimus; 13,31-O-Didesmethyl-tacrolimus; 13-O-desmethyl tacrolimus, 13-DMT or M-I; 1,4-Dihydroxy-midazolam; 13,15-O-didesmethyl tacrolimus; 15,31-O-Didesmethyl-tacrolimus; 15-DMT or M-III, 15-O-desmethyl tacrolimus; 1-hydroxy S-ibuprofen; 1-hydroxy S-ibuprofen-glucuronide; 1'-OH-midazolam-glucuronide; 1'-OH-midazolam; 2-hydroxy-atorvastatin-acid / ortho-hydroxy-atorvastatin acid; 2-hydroxy-atorvastatin-acyl-glucuronide; 2-hydroxy-atorvastatin-lactone / ortho-hydroxy-atorvastatin lactone; 2-hydroxy-atorvastatin-lactone-glucuronide; 2-hydroxy-R-ibuprofen; 2-hydroxy-S-ibuprofen; 2-hydroxy S-ibuprofen-glucuronide; 31-DMT or M-II, 31-O-desmethyl tacrolimus; 3'-alpha,5'beta-dihydroxy-pravastatin / 3'-alpha5'beta6'beta-trihydroxy pravastatin; 3',5'-dihydrodiol-simvastatin-lactone form; 3-hydroxy R-ibuprofen; 3-hydroxy S-ibuprofen; 3-hydroxy S-ibuprofen-glucuronide; 3''-hydroxy-lovastatin acid form; 3'-S-hydroxy-pravastatin; 3'-S-hydroxy-pravastatin-tetranor; 3'-hydroxy-simvastatin-acid form; 3-alpha-iso-pravastatin; 3-hydroxy-acetaminophen; 4-beta-OH-gliclazide; 4-hydroxy-atorvastatin-acid / para-hydroxy-atorvastatin acid; 4-hydroxy-atorvastatin-lactone / para-hydroxy-atorvastatin lactone; 4-OH-midazolam-glucuronide; 4-OH-midazolam; 3-keto-5,6,-dihydroxy-pravastatin; 5,6-epoxy-3-alpha-iso-pravastatin; 5-hydroxy-fluvastatin; 5-hydroxy-fluvastatin-glucuronide; 6-alpha-OH-gliclazide; 6-beta-OH-gliclazide; 6-beta-OH-gliclazide-glucuronide; 6'-beta-carboxy-simvastatin-acid form; 6-epipravastatin; 6'-beta-hydroxy-lovastatin lactone form; 6'-beta-hydroxy-methyl-simvastatin-acid form; 6'-beta-hydroxy simvastatin acid; 6'-exomethylene-lovastatin-acid form; 6'-exomethylene-lovastatin lactone form; 6-hydroxy-fluvastatin; 6-hydroxy-fluvastatin-glucuronide; 7-alpha-OH-gliclazide; 7-beta-OH-gliclazide; 7-beta-OH-gliclazide-glucuronide; 7-hydroxy-3-alpha-iso-pravastatin; acetaminophen/paracetamol; Acetaminophen glucuronide; acetaminophen-glutathione-conjugate; allopurinol; AM19 (cyclosporine); AM1A4N (cyclosporine); AM1Ac (cyclosporine); AM1A (cyclosporine); AM1AL (cyclosporine); AM1c4N9 (cyclosporine); AM1c9 (cyclosporine); AM1c (cyclosporine); AM1c-glucuronide (cyclosporine).

Boundary reactions, extracellular, both ways: AM1 (cyclosporine); AM4N9 (cyclosporine); AM4N (cyclosporine); AM9 (cyclosporine); atorvastatin-acid; atorvastatin-lactone; R-carboxy ibuprofen; S-carboxy ibuprofen; S-carboxy ibuprofen glucuronide; carboxy-gliclazide; cerivastatin; cerivastatin-M1; cerivastatin-M23; cerivastatin-M24; cyclosporine; cyclosporine-sulphate; cysteine-conjugate-acetaminophen; deoxy-fluvastatin-dinor; N-desisopropyl-fluvastatin; dehydro-gliclazide; desacyl dehydro-pravastatin; 31-O-Desmethyl,19-Hydroxy,37, 39-Epoxy-tacrolimus; fluvastatin; des-isopropyl-dihydro-fluvastatin-tetranor; des-isopropyl-dihydro-fluvastatin-tetranor-glucuronide; glucuronide-conjugate of 3-methoxy-acetaminophen; Gliclazide; glucuronide-thiomethyl-acetaminophen conjugate; ibuprofen-R; ibuprofen-S; ibuprofen acyl glucuronide; 3'-hydroxy-iso-delta-4',5'-hydroxy acid form of lovastatin; Losartan-E3174/ losartan-M6; Losartan; Losartan-N1-glucuronide; Losartan-M1; Losartan-M2; Losartan-M4 (glucuronide derivative); Losartan-M5; Losartan-N2-glucuronide / Losartan-M7; lovastatin lactone form; Midazolam; Midazolam-glucuronide; acetaminophen-mercapturate-conjugate/N-acetyl-cysteine-acetaminophen; Methyl-hydroxy-gliclazide; N-desmethyl-rosuvastatin; acid metabolite of nifedipine; lactone form of nifedipine; Nitropyridine metabolite of nifedipine; hydroxy metabolite of nifedipine; oxypurinol; oxypurinol-1-riboside; oxypurinol-7-riboside; des-isoproylpropionic-acid-fluvastatin; pitavastatin; pitavastatin-lactone; pitavastatin-M3; pravastatin; pravastatin glucuronide; rosuvastatin; rosuvastatin-5S-lactone; sulphate-conjugate-3-methoxy-acetaminophen; simvastatin lactone form; simvastatin dihydroxy acid form; sulphate-conjugate of thiomethyl-acetaminophen; sulphate-conjugate-acetaminophen; Tacrolimus; taurine conjugate of S-ibuprofen; threo-isomer of fluvastain; trans-lactone-fluvastatin; Torasemide; Torasemide-M1; Torasemide-M3; Torasemide-M5; triol metabolite of pravastatin; thiomethyl-sulphoxide-acetaminophen-glucuronide; thiomethyl-sulphoxide-acetaminophen-sulphate; 1-alpha,25-dihydroxyvitamin D2; 2-arachidonoylglycerol; TAG-chylomicron pool; 1,2-diacylglycerol-chylomicron pool; fatty acid-chylomicron pool; 1-acylglycerol-chylomicron pool; 1,2-diacylglycerol-VLDL pool; fatty acid-VLDL pool; 1-acylglycerol-VLDL pool; fatty acid-uptake pool; (10Z)-heptadecenoic acid; (11Z,14Z)-eicosadienoic acid; (11Z,14Z,17Z)-eicosatrienoic acid; (13Z)-eicosenoic acid; (13Z)-octadecenoic acid; (13Z,16Z)-docosadienoic acid; (7Z)-octadecenoic acid; (7Z)-tetradecenoic acid; 10,13,16,19-docosatetraenoic acid; 10,13,16-docosatriynoic acid; 12,15,18,21-tetracosatetraenoic acid; 13,16,19-docosatrienoic acid; 7-palmitoleic acid; 8,11-eicosadienoic acid; 9-eicosenoic acid; 9-heptadecylenic acid; cis-cetoleic acid; henicosanoic acid; mead acid; nonadecylic acid; physeteric acid; tricosanoic acid; tridecylic acid; ximenic acid; activation-ppara; bile-PC pool; carbonate; retinyl palmitate; Li+; guanidine; metformin; quinidine; Mg2+; Cu2+; cimetidine; biomass; 20-hydroxy-arachidonate; chenodiol; LacCer pool; Chylomicron Lipoprotein; steroids; xenobiotics; arachidonate derivatives; 1,2-diacylglycerol-LD-PC pool; N-formyl-L-glutamate; alpha-muricholic acid; beta-muricholic acid; dehydrocholic acid; tauro-alpha-muricholic acid; omega-muricholic acid; taurohyocholic acid; glycohyocholic acid; glycohyodeoxycholic acid; glycodehydrocholic acid; hyocholic acid; tauro-omega-muricholic acid; tauro-beta-muricholic acid; murideoxycholic acid; taurodehydrocholic acid; tauro-hyodeoxycholic acid.

Subsystem: Exchange/demand reactions